Organism: Quercus lobata
Source: MapMan bin assignment (PLAZA 5.0)

CC-NLR-type receptor (11):
- QL09p001964
- QL11p001711
- QL93p0869_0010
- QL04p067968
- LOC115973586 (disease resistance protein RPM1-like)
- LOC115978160 (disease resistance protein RPM1-like)
- QL08p020239
- LOC115960946 (disease resistance protein RPM1-like)
- QL09p002020
- QL05p025502
- QL09p001908

Factor (4):
LOC115962159, QL03p008302, LOC115960712, QL05p069972

Kinase (2):
LOC115991806, RIPK

Factor (2):
- QL06p040389
- LOC115994449 (ABC transporter F family member 4-like)

MapMan bin: External stimuli response > pathogen > effector-triggered immunity (ETI) network > RIN4-RPM1 immune signalling
Identifier: 26.9.2.2
Parent bin: External stimuli response > pathogen > effector-triggered immunity (ETI) network
Child terms with annotated genes: External stimuli response > pathogen > effector-triggered immunity (ETI) network > RIN4-RPM1 immune signalling > CC-NLR-type effector receptor (RPM1) (11); External stimuli response > pathogen > effector-triggered immunity (ETI) network > RIN4-RPM1 immune signalling > RPM1-interacting factor (RIN4) (4); External stimuli response > pathogen > effector-triggered immunity (ETI) network > RIN4-RPM1 immune signalling > RIN4-protein kinase (RIPK) (2); External stimuli response > pathogen > effector-triggered immunity (ETI) network > RIN4-RPM1 immune signalling > RIN4-regulatory factor (GCN4) (2)
